Vesicle trafficking > endocytic trafficking > clathrin-independent machinery
Arabidopsis thaliana, MapMan bin assignment (MapMan store resource 532)

Identifier: 22.3.4
Parent bin: Vesicle trafficking > endocytic trafficking
Child terms with annotated genes: Vesicle trafficking > endocytic trafficking > clathrin-independent machinery > adapter protein (Flotillin) (3)

Vesicle trafficking > endocytic trafficking > clathrin-independent machinery > adapter protein (Flotillin) (3):
- AT5G25260 (SPFH/Band 7/PHB domain-containing membrane-associated protein family)
- FLOT1 (SPFH/Band 7/PHB domain-containing membrane-associated protein family)
- AT5G64870 (SPFH/Band 7/PHB domain-containing membrane-associated protein family)
